Organism: Rattus norvegicus (translated from human by orthology)
Evidence: text mining, prediction, high-throughput screens or automatic expansion of pathway diagrams; not curated as such by hand

Text-mined or predicted regulation:
1. Nr5a2 (Nuclear receptor subfamily 5 group A member 2) induces transcription of [this gene product] [GEREDB; PMID 10882130]
2. Transcription factors without a cited paper, each regulates transcription of [this gene product]: A0A8I5ZMQ8, E2f4, Egr1, Esr1, Ets1, Foxa1, Gata2, Gata3, Hnf4a, Runx1, Spi1, Tal1, Tfap2c [PAZAR, DoRothEA confidence D]; A6IHU9, Eomes, Satb1, Sox11 [ReMap, DoRothEA confidence D]; A6IXY6 [ENCODE-proximal]

Target: Diaph2
Identifier: A0A8I5ZLR9